# Progesterone-mediated oocyte maturation - Lipotes vexillifer (Yangtze River dolphin)
KEGG pathway lve04914
Organism: Lipotes vexillifer (Yangtze River dolphin) (Eukaryotes > Animals > Mammals > Artiodactyla)
Derived from the reference map by orthology, which does not show that the pathway is active here.
Class: Organismal Systems > Endocrine system

Xenopus oocytes are naturally arrested at G2 of meiosis I. Exposure to either insulin/IGF-1 or the steroid hormone progesterone breaks this arrest and induces resumption of the two meiotic division cycles and maturation of the oocyte into a mature, fertilizable egg. This process is termed oocyte maturation. The transition is accompanied by an increase in maturation promoting factor (MPF or Cdc2/cyclin B) which precedes germinal vesicle breakdown (GVBD). Most reports point towards the Mos-MEK1-ERK2 pathway [where ERK is an extracellular signal-related protein kinase, MEK is a MAPK/ERK kinase and Mos is a p42(MAPK) activator] and the polo-like kinase/CDC25 pathway as responsible for the activation of MPF in meiosis, most likely triggered by a decrease in cAMP.

## Interactions and regulation (reference wiring, genes placed by orthology)
* Key: -> activation, -| inhibition, => induced expression, =| repressed expression, --- binding, -+- dissociation, ..> indirect effect, -/- lost interaction, ... state change.
* SPDYC/SPDYA/103077888 [SPDY] -> CDK1; CDK2
* Progesterone -> PGR
* PGR -> PIK3CA group (PIK3CA, PIK3CB, PIK3CD, PIK3R1, PIK3R3, PIK3R2); MAPK10 group (MAPK10, MAPK8, MAPK9, MAPK12, MAPK14, MAPK13, MAPK11)
* GNAI2/GNAI3/GNAI1 -| ADCY1 group (ADCY1, ADCY2, ADCY3, ADCY4, ADCY5, ADCY6, ADCY7, ADCY8, ADCY9)
* ADCY1 group is linked to PRKACA/PRKACB via 3',5'-Cyclic AMP
* AURKA -> CPEB1 group (CPEB1, CPEB3, CPEB2, CPEB4) (phosphorylation)
* HSP90AB1/HSP90AA1 -> MOS
* MOS -> MAP2K1 (phosphorylation)
* MAP2K1 -> MAPK1/MAPK3 (phosphorylation)
* MAPK1/MAPK3 -> RPS6KA6 group (RPS6KA6, RPS6KA2, RPS6KA1, RPS6KA3) (phosphorylation)
* RPS6KA6 group -> BUB1 (phosphorylation)
* RPS6KA6 group -| PKMYT1 (phosphorylation)
* PKMYT1 -| CDK1 (phosphorylation)
* BUB1 ..> MAD1L1 group (MAD1L1, MAD2L1, MAD2L2, 103072712 [MAD1])
* MAD1L1 group -| FZR1
* FZR1 ..> ANAPC1 group (ANAPC1, ANAPC2, CDC27, ANAPC4, ANAPC5, CDC16, ANAPC7, CDC23, ANAPC10, ANAPC11, CDC26, ANAPC13, ANAPC15, ANAPC16, 103086067 [APC10], 103069053 [APC11], 103090291 [APC11])
* PLK1 -> CDC25B/CDC25C/CDC25A (phosphorylation)
* CDC25B/CDC25C/CDC25A -> CDK1 (dephosphorylation)
* INS -> IGF1R
* IGF1R ..> PIK3CA group; KRAS
* PIK3CA group is linked to AKT3/AKT1/AKT2 via Phosphatidylinositol-3,4,5-trisphosphate/1-Phosphatidyl-1D-myo-inositol 3,4-bisphosphate
* AKT3/AKT1/AKT2 -> PDE3B (phosphorylation)
* KRAS -> BRAF/RAF1/ARAF
* IGF1 -> IGF1R
* CCNB1 --- CDK1

## Genes
* CPEB1 (103068326): cytoplasmic polyadenylation element-binding protein 1 isoform X1 [K02602]
* HSP90AB1 (103068450): heat shock protein HSP 90-beta isoform X1 [K04079]
* PDE3B (103068542): cGMP-inhibited 3',5'-cyclic phosphodiesterase B isoform X1 [K13296; EC 3.1.4.17]
* CDC27 (103068806): cell division cycle protein 27 homolog isoform X1 [K03350]
* CCNB2 (103068910): G2/mitotic-specific cyclin-B2 [K21770]
* AKT3 (103068921): RAC-gamma serine/threonine-protein kinase isoform X1 [K04456; EC 2.7.11.1]
* 103069053: anaphase-promoting complex subunit 11-like [K03358]
* ANAPC7 (103069337): LOW QUALITY PROTEIN: anaphase-promoting complex subunit 7 [K03354]
* CCNB1 (103069657): G2/mitotic-specific cyclin-B1 isoform X1 [K05868]
* CDC16 (103069875): cell division cycle protein 16 homolog isoform X1 [K03353]
* BUB1 (103070088): mitotic checkpoint serine/threonine-protein kinase BUB1 isoform X1 [K02178; EC 2.7.11.1]
* SPDYC (103070224): speedy protein C [K08694]
* MAPK1 (103070260): mitogen-activated protein kinase 1 isoform X1 [K04371; EC 2.7.11.24]
* PIK3R1 (103070370): phosphatidylinositol 3-kinase regulatory subunit alpha isoform X1 [K02649]
* ADCY9 (103070451): adenylate cyclase type 9 [K08049; EC 4.6.1.1]
* CCNA1 (103071139): cyclin-A1 [K06627]
* ANAPC1 (103072196): anaphase-promoting complex subunit 1-like [K03348]
* RPS6KA6 (103072575): ribosomal protein S6 kinase alpha-6 isoform X1 [K04373; EC 2.7.11.1]
* 103072712: mitotic spindle assembly checkpoint protein MAD1 [K06679]
* CCNA2 (103073434): cyclin-A2 [K06627]
* STK10 (103073439): serine/threonine-protein kinase 10 [K08837; EC 2.7.11.1]
* CPEB3 (103073491): cytoplasmic polyadenylation element-binding protein 3 isoform X1 [K02602]
* PRKACA (103074112): cAMP-dependent protein kinase catalytic subunit alpha isoform X1 [K04345; EC 2.7.11.11]
* CPEB2 (103074205): cytoplasmic polyadenylation element-binding protein 2-like [K02602]
* MAD2L1 (103075103): mitotic spindle assembly checkpoint protein MAD2A [K02537]
* ADCY6 (103075153): adenylate cyclase type 6 isoform X1 [K08046; EC 4.6.1.1]
* MOS (103075385): proto-oncogene serine/threonine-protein kinase mos [K04367; EC 2.7.11.1]
* PGR (103075485): progesterone receptor-like isoform X1 [K08556]
* ADCY4 (103075499): adenylate cyclase type 4 isoform X1 [K08044; EC 4.6.1.1]
* MAPK3 (103075543): mitogen-activated protein kinase 3 [K04371; EC 2.7.11.24]
* ANAPC4 (103075604): anaphase-promoting complex subunit 4 isoform X1 [K03351]
* ADCY3 (103076182): adenylate cyclase type 3 [K08043; EC 4.6.1.1]
* AKT1 (103076365): RAC-alpha serine/threonine-protein kinase isoform X1 [K04456; EC 2.7.11.1]
* ANAPC2 (103076726): anaphase-promoting complex subunit 2 [K03349]
* GNAI2 (103077308): LOW QUALITY PROTEIN: guanine nucleotide-binding protein G(i) subunit alpha-2 [K04630]
* PRKACB (103077464): cAMP-dependent protein kinase catalytic subunit beta [K04345; EC 2.7.11.11]
* MAPK12 (103077530): mitogen-activated protein kinase 12 [K04441; EC 2.7.11.24]
* KRAS (103077579): GTPase KRas [K07827]
* 103077888: speedy [K08694]
* MAD2L2 (103078019): mitotic spindle assembly checkpoint protein MAD2B isoform X1 [K13728]
* MAPK14 (103078049): mitogen-activated protein kinase 14 isoform X1 [K04441; EC 2.7.11.24]
* ANAPC16 (103078180): anaphase-promoting complex subunit 16 [K25229]
* RPS6KA2 (103078586): ribosomal protein S6 kinase alpha-2 isoform X1 [K04373; EC 2.7.11.1]
* ADCY7 (103078677): adenylate cyclase type 7 [K08047; EC 4.6.1.1]
* MAPK13 (103078710): mitogen-activated protein kinase 13 [K04441; EC 2.7.11.24]
* PIK3R3 (103078725): LOW QUALITY PROTEIN: phosphatidylinositol 3-kinase regulatory subunit gamma [K02649]
* MAPK10 (103078792): mitogen-activated protein kinase 10 isoform X1 [K04440; EC 2.7.11.24]
* IGF1 (103078928): insulin-like growth factor I isoform X1 [K05459]
* ANAPC15 (103078964): anaphase-promoting complex subunit 15 isoform X1 [K25228]
* BRAF (103079256): serine/threonine-protein kinase B-raf [K04365; EC 2.7.11.1]
* PKMYT1 (103079390): membrane-associated tyrosine- and threonine-specific cdc2-inhibitory kinase [K06633; EC 2.7.11.1]
* FZR1 (103079783): fizzy-related protein homolog isoform X1 [K03364]
* AURKA (103080160): aurora kinase A isoform X1 [K11481; EC 2.7.11.1]
* GNAI3 (103080185): guanine nucleotide-binding protein G(k) subunit alpha [K04630]
* CPEB4 (103080989): cytoplasmic polyadenylation element-binding protein 4 [K02602]
* IGF1R (103081291): insulin-like growth factor 1 receptor [K05087; EC 2.7.10.1]
* GNAI1 (103081367): guanine nucleotide-binding protein G(i) subunit alpha-1 isoform X1 [K04630]
* SPDYA (103081397): speedy protein A [K08694]
* ADCY1 (103081539): adenylate cyclase type 1 [K08041; EC 4.6.1.1]
* CDC25B (103081717): M-phase inducer phosphatase 2 isoform X1 [K05866; EC 3.1.3.48]
* ANAPC11 (103082062): anaphase-promoting complex subunit 11 [K03358]
* ANAPC10 (103082173): anaphase-promoting complex subunit 10 [K03357]
* MAP2K1 (103082805): dual specificity mitogen-activated protein kinase kinase 1 isoform X1 [K04368; EC 2.7.12.2]
* MAPK11 (103083209): mitogen-activated protein kinase 11 [K04441; EC 2.7.11.24]
* PIK3R2 (103083960): phosphatidylinositol 3-kinase regulatory subunit beta [K02649]
* MAPK8 (103084630): mitogen-activated protein kinase 8 isoform X1 [K04440; EC 2.7.11.24]
* ADCY2 (103084817): adenylate cyclase type 2 isoform X1 [K08042; EC 4.6.1.1]
* CDC26 (103084930): anaphase-promoting complex subunit CDC26 [K03359]
* AKT2 (103084975): RAC-beta serine/threonine-protein kinase isoform X1 [K04456; EC 2.7.11.1]
* PIK3CA (103085303): phosphatidylinositol 4,5-bisphosphate 3-kinase catalytic subunit alpha isoform [K00922; EC 2.7.1.153]
* CDC25A (103085456): M-phase inducer phosphatase 1 isoform X1 [K06645; EC 3.1.3.48]
* INS (103085742): insulin [K04526]
* CCNB3 (103085767): LOW QUALITY PROTEIN: G2/mitotic-specific cyclin-B3 [K21771]
* ADCY8 (103085845): adenylate cyclase type 8 [K08048; EC 4.6.1.1]
* 103086067: uncharacterized protein LOC103086067 [K03357]
* RPS6KA1 (103086828): ribosomal protein S6 kinase alpha-1 isoform X1 [K04373; EC 2.7.11.1]
* RPS6KA3 (103087256): ribosomal protein S6 kinase alpha-3 isoform X1 [K04373; EC 2.7.11.1]
* HSP90AA1 (103087641): heat shock protein HSP 90-alpha [K04079]
* MAPK9 (103087676): mitogen-activated protein kinase 9 isoform X1 [K04440; EC 2.7.11.24]
* CDC23 (103087932): cell division cycle protein 23 homolog [K03355]
* RAF1 (103087933): RAF proto-oncogene serine/threonine-protein kinase isoform X1 [K04366; EC 2.7.11.1]
* CDC25C (103088476): M-phase inducer phosphatase 3 [K05867; EC 3.1.3.48]
* ANAPC13 (103088555): anaphase-promoting complex subunit 13 [K12456]
* PIK3CB (103088756): phosphatidylinositol 4,5-bisphosphate 3-kinase catalytic subunit beta isoform [K00922; EC 2.7.1.153]
* CDK2 (103089138): cyclin-dependent kinase 2 isoform X1 [K02206; EC 2.7.11.22]
* PIK3CD (103089257): LOW QUALITY PROTEIN: phosphatidylinositol 4,5-bisphosphate 3-kinase catalytic subunit delta isoform [K00922; EC 2.7.1.153]
* ANAPC5 (103089663): anaphase-promoting complex subunit 5 isoform X1 [K03352]
* KIF22 (103089952): kinesin-like protein KIF22 [K10403]
* PLK1 (103090008): serine/threonine-protein kinase PLK1 [K06631; EC 2.7.11.21]
* ARAF (103090018): serine/threonine-protein kinase A-Raf isoform X1 [K08845; EC 2.7.11.1]
* 103090291: anaphase-promoting complex subunit 11-like [K03358]
* CDK1 (103091065): cyclin-dependent kinase 1-like isoform X1 [K02087; EC 2.7.11.22, 2.7.11.23]
* ADCY5 (103091169): adenylate cyclase type 5 isoform X1 [K08045; EC 4.6.1.1]
* MAD1L1 (103091432): mitotic spindle assembly checkpoint protein MAD1 [K06679]

## Compounds on the reference map, across all species
Progesterone; 3',5'-Cyclic AMP; Phosphatidylinositol-3,4,5-trisphosphate; 1-Phosphatidyl-1D-myo-inositol 3,4-bisphosphate

## Related pathways
* MAPK signaling pathway; Cell cycle
